MapMan bin: Protein biosynthesis > organelle machinery > mitochondrial ribosome > large ribosomal subunit proteome > component mtRPL9
Species: Utricularia gibba
Database: MapMan bin assignment (PLAZA 5.0)
Identifier: 17.7.1.1.9
Parent bin: Protein biosynthesis > organelle machinery > mitochondrial ribosome > large ribosomal subunit proteome

Genes assigned to this bin (2):
- unitig_64.g29787
- unitig_62.g23847
